XMP biosynthesis via de novo pathway in Rosistilla oblonga

Class: Purine metabolism. Proteins placed by automatic annotation (unreviewed entries).

Sub-pathway: XMP from IMP
Step 1 of 1: IMP dehydrogenase (EC 1.1.1.205). Genes: guaB (Mal33_42910, A0A518IYV7)
  IMP + NAD(+) + H2O = XMP + NADH + H(+) [RHEA:11708]
